Glycolysis in Aquipseudomonas guryensis

Class: Carbohydrate degradation. Proteins placed by automatic annotation (unreviewed entries).

Sub-pathway: D-glyceraldehyde 3-phosphate and glycerone phosphate from D-glucose
Step 2 of 4: glucose-6-phosphate isomerase (EC 5.3.1.9). Genes: pgi (H3H45_01340, A0A7W4D8F7)
  alpha-D-glucose 6-phosphate = beta-D-fructose 6-phosphate [RHEA:11816]
Step 4 of 4: fructose-bisphosphate aldolase (EC 4.1.2.13). Genes: fba (H3H45_03415, A0A7W4D9M8)
  beta-D-fructose 1,6-bisphosphate = D-glyceraldehyde 3-phosphate + dihydroxyacetone phosphate [RHEA:14729]

Sub-pathway: D-glyceraldehyde 3-phosphate from glycerone phosphate
Step 1 of 1: triose-phosphate isomerase (EC 5.3.1.1). Genes: tpiA (H3H45_01435, A0A7W4D8C1)
  D-glyceraldehyde 3-phosphate = dihydroxyacetone phosphate [RHEA:18585]

Sub-pathway: pyruvate from D-glyceraldehyde 3-phosphate
Step 2 of 5: phosphoglycerate kinase (EC 2.7.2.3). Genes: pgk (H3H45_03420, A0A7W4H273)
  (2R)-3-phosphoglycerate + ATP = (2R)-3-phospho-glyceroyl phosphate + ADP [RHEA:14801]
Step 3 of 5: phosphoglycerate mutase (2,3-diphosphoglycerate-dependent) (EC 5.4.2.11); phosphoglycerate mutase (2,3-diphosphoglycerate-independent) (EC 5.4.2.12). Genes: gpmI (H3H45_06915, A0A7W4H451)
  (2R)-2-phosphoglycerate = (2R)-3-phosphoglycerate [RHEA:15901]
Step 4 of 5: phosphopyruvate hydratase (EC 4.2.1.11). Genes: eno (H3H45_12030, A0A7W4H3W6)
  (2R)-2-phosphoglycerate = phosphoenolpyruvate + H2O [RHEA:10164]
Step 5 of 5: pyruvate kinase (EC 2.7.1.40). Genes: pyk (H3H45_11760, A0A7W4DC65)
  pyruvate + ATP = phosphoenolpyruvate + ADP + H(+) [RHEA:18157]
